Methylglyoxal degradation in Tinamus guttatus

Class: Secondary metabolite metabolism. Proteins placed by automatic annotation (unreviewed entries).

Sub-pathway: (R)-lactate from methylglyoxal
Step 1 of 2: lactoylglutathione lyase (EC 4.4.1.5). Genes: N309_15387 (A0A099ZMR0)
  (R)-S-lactoylglutathione = methylglyoxal + glutathione [RHEA:19069]
